1841481 (GEMsforTrophicLevels): Purine metabolism
Organism: Seriola lalandi dorsalis
109 reactions and 169 genes.

1. HMR_3998, EC 3.6.1.5, 3.6.1.6
   ADP + H2O -> AMP + H+ + Pi  (cytosol)
   Genes: entpd5b or LOC111647935 or cant1b or entpd2b or entpd6 or entpd1 or entpd5a or entpd3 or entpd4 or cant1a
   Evidence: PMID 11278936

2. HMR_4000, EC 4.6.1.1, 4.6.1.2
   ATP -> cAMP + PPi  (cytosol)
   Genes: (gucy1b1 and gucy1a1) or npr1a or adcy8 or gucy1a2 or adcy2b or LOC111670684 or ENSSLDG00000008619 or LOC111661694 or gucy2cb or LOC111671536 or adcy3a or adcy5 or LOC111669801 or adcy9a or npr2 or LOC111671788 or adcy7 or LOC111670478 or LOC111655934 or adcy9b or gucy2ca or adcy3b
   Evidence: PMID 10966920, 15659711

3. HMR_4014, EC 3.1.4.17
   cAMP + H2O -> AMP + H+  (cytosol)
   Genes: pde9aa or pde4ba or LOC111661656 or ENSSLDG00000004873 or LOC111651208 or pde7a or pde6c or LOC111667330 or LOC111644311 or LOC111644330 or LOC111651283 or ENSSLDG00000008596 or pde8a or pde6d or pde5ab or pde4a or pde8b or pde3b or pde1cb or LOC111651526 or LOC111657069 or pde6hb or pde2a or LOC111654638 or pde4d or pde6gb or pde6ga or pde10a or LOC111664496 or LOC111664502 or pde5aa or ENSSLDG00000024778
   Evidence: PMID 10441464, 11368177, 14604994, 17324123, 3007144

4. HMR_4002, EC 2.7.4.3
   2 ADP <-> AMP + ATP  (cytosol)
   Genes: taf9 or ak4 or LOC111656197 or ENSSLDG00000005784 or ak1 or ak7b or ak6 or ak2 or ak3 or LOC111661436 or ak5
   Evidence: PMID 16798851, 1969292, 211388, 6182143, 6244157

5. HMR_4004, EC 2.7.4.3
   2 ADP <-> AMP + ATP  (mitochondria)
   Genes: taf9 or ak4 or LOC111656197 or ENSSLDG00000005784 or ak1 or ak7b or ak6 or ak2 or ak3 or LOC111661436 or ak5
   Evidence: PMID 16798851, 1969292, 211388, 6182143, 6244157

6. HMR_4010, EC 3.1.3.5
   AMP + H2O -> adenosine + Pi  (cytosol)
   Genes: LOC111652452 or nt5c1aa or LOC111644776 or nt5c3a or LOC111652817 or LOC111657111 or nt5m or nt5e or LOC111661595
   Evidence: PMID 1550832

7. HMR_4012, EC 2.7.1.20, 2.7.1.74
   adenosine + ATP -> ADP + AMP + H+  (cytosol)
   Genes: LOC111663245 or dck or adka or adkb
   Evidence: PMID 132087, 3030413, 6315069

8. HMR_4481, EC 3.5.4.4
   adenosine + H2O -> inosine + NH3  (cytosol)
   Genes: ada or ada2a
   Evidence: PMID 15016824

9. HMR_4574, EC 2.4.2.1
   inosine + Pi <-> hypoxanthine + ribose-1-phosphate  (cytosol)
   Genes: pnp5a or pnp4a or LOC111668376 or pnp4b
   Evidence: PMID 2301, 37803

10. HMR_4418, EC 2.4.2.8
   IMP + PPi <-> hypoxanthine + PRPP  (cytosol)
   Genes: hprt1
   Evidence: PMID 16861950

11. HMR_4519, EC 1.17.1.4
   H2O + hypoxanthine + NAD+ -> H+ + NADH + xanthine  (cytosol)
   Genes: xdh
   Evidence: PMID 2713424, 8248161

12. HMR_4646, EC 1.17.1.4
   H2O + NAD+ + xanthine -> H+ + NADH + urate  (cytosol)
   Genes: xdh
   Evidence: PMID 11246119, 12632927

13. HMR_6602, EC 1.11.1.7
   H2O2 + urate <-> alloxan + 2 H+ + urea  (cytosol)
   Genes: pxdn or mpx or ENSSLDG00000016838 or ENSSLDG00000016877 or epx
   Evidence: PMID 10600166

14. HMR_6605
   H2O + urate radical <-> hydroxide + urate  (cytosol)
   Evidence: PMID 8325534

15. HMR_6606
   ascorbate + urate radical <-> monodehydroascorbate + urate  (cytosol)
   Evidence: PMID 8325534

16. HMR 6607 (HMR_6607)
   H2O + urate radical <-> hydroxyl radical + urate  (cytosol)

17. Urate:Oxygen Oxidoreductase (HMR_6611), EC 1.7.3.3
   H2O + O2 + urate <-> 5-hydroxyisourate + H2O2  (cytosol)

18. HMR_6610
   5-hydroxyisourate + H2O -> allantoin + CO2  (cytosol)
   Evidence: PMID 8248161, 11342423

19. HMR_6609, EC 3.5.2.5
   allantoin + H2O <-> allantoate + H+  (cytosol)
   Evidence: PMID 11342423, 8248161

20. HMR_6601, EC 3.5.3.4
   allantoate + H2O -> urea + ureidoglycolate  (cytosol)
   Genes: allc

21. 5-hydroxyisourate amidohydrolase (R06601), EC 3.5.2.17
   5-hydroxyisourate + H2O <-> 5-Hydroxy-2-oxo-4-ureido-2,5-dihydro-1H-imidazole-5-carboxylate  (cytosol)

22. RE2591C, EC 2.5.1.18
   urate -> H+ + urate radical  (cytosol)
   Evidence: PMID 8325534

23. HMR_4649, EC 1.17.3.2
   H2O + O2 + xanthine -> H2O2 + urate  (cytosol)
   Genes: xdh
   Evidence: PMID 16087479, 1643670, 16756494, 18600557, 8343533

24. HMR_4663, EC 2.4.2.1
   Pi + xanthosine <-> ribose-1-phosphate + xanthine  (cytosol)
   Genes: pnp5a or pnp4a or LOC111668376 or pnp4b
   Evidence: PMID 2301, 37803

25. HMR_4651, EC 2.4.2.15, 2.4.2.1
   guanosine + Pi <-> guanine + ribose-1-phosphate  (cytosol)
   Genes: pnp5a or pnp4a or LOC111668376 or pnp4b
   Evidence: PMID 2301, 37803

26. HMR_4452, EC 2.4.2.8
   GMP + PPi <-> guanine + PRPP  (cytosol)
   Genes: hprt1
   Evidence: PMID 15178494, 17081813, 7402756

27. HMR_4518, EC 3.5.4.3
   guanine + H2O -> NH3 + xanthine  (cytosol)
   Genes: gda
   Evidence: PMID 10348987, 14342518, 16742482, 4821397, 4822729, 950009

28. HMR_4664, EC 2.4.2.22
   PRPP + xanthine -> PPi + xanthosine-5-phosphate  (cytosol)
   Genes: hprt1

29. HMR_4046, EC 6.3.5.2
   ATP + glutamine + H2O + xanthosine-5-phosphate -> AMP + glutamate + GMP + 2 H+ + PPi  (cytosol)
   Genes: gmps
   Evidence: PMID 3436958, 6260205, 8089153

30. HMR_4020, EC 2.7.4.8
   ADP + GDP <-> ATP + GMP  (cytosol)
   Genes: guk1a or guk1b
   Evidence: PMID 8663313

31. HMR_4419, EC 1.7.1.7
   GMP + H+ + NADPH -> IMP + NADP+ + NH3  (cytosol)
   Genes: gmpr2 or gmpr
   Evidence: PMID 12009299, 12669231

32. HMR_4038, EC 3.5.4.10
   FAICAR <-> H2O + IMP  (cytosol)
   Genes: atic
   Evidence: PMID 8567683, 9332377

33. HMR_4040, EC 1.1.1.205
   H2O + IMP + NAD+ -> H+ + NADH + xanthosine-5-phosphate  (cytosol)
   Genes: impdh1a or impdh1b or impdh2
   Evidence: PMID 4371273

34. HMR_4453, EC 6.3.4.1
   ATP + NH3 + xanthosine-5-phosphate -> AMP + GMP + H+ + PPi  (cytosol)
   Genes: gmps
   Evidence: PMID 6260205, 6698284, 7559506, 7706277, 8089153

35. HMR_4449, EC 3.1.3.5
   GMP + H2O -> guanosine + Pi  (cytosol)
   Genes: LOC111652452 or nt5c1aa or LOC111644776 or nt5c3a or LOC111652817 or LOC111657111 or nt5m or nt5e or LOC111661595
   Evidence: PMID 10899995

36. HMR_4705, EC 3.1.3.5
   H2O + xanthosine-5-phosphate -> Pi + xanthosine  (cytosol)
   Genes: LOC111652452 or nt5c1aa or LOC111644776 or nt5c3a or LOC111652817 or LOC111657111 or nt5m or nt5e or LOC111661595
   Evidence: PMID 11690631, 17405878, 6284244, 7999131

37. HMR_4042, EC 6.3.4.4
   aspartate + GTP + IMP -> adenylosuccinate + GDP + 2 H+ + Pi  (cytosol)
   Genes: adss1 or adss2
   Evidence: PMID 1592113

38. HMR_4412, EC 4.3.2.2
   AMP + fumarate <-> adenylosuccinate  (cytosol)
   Genes: ENSSLDG00000008945 or adsl or ENSSLDG00000024950
   Evidence: PMID 1872474

39. HMR_4417, EC 3.1.3.5
   H2O + IMP -> inosine + Pi  (cytosol)
   Genes: LOC111652452 or nt5c1aa or LOC111644776 or nt5c3a or LOC111652817 or LOC111657111 or nt5m or nt5e or LOC111661595
   Evidence: PMID 11690631, 7999131

40. Insosine Kinase (INSK), EC 2.7.1.73
   ATP + inosine -> ADP + H+ + IMP  (cytosol)

41. HMR_4603, EC 2.4.2.1, 2.4.2.4
   2-deoxy-D-ribose-1-phosphate + guanine <-> deoxyguanosine + Pi  (cytosol)
   Genes: pnp5a or pnp4a or LOC111668376 or ENSSLDG00000009638 or tymp or pnp4b
   Evidence: PMID 2301, 37803

42. HMR_4600, EC 2.7.1.113
   ATP + deoxyguanosine -> ADP + dGMP + H+  (cytosol)
   Genes: dguok
   Evidence: PMID 15748706

43. HMR_4602, EC 3.1.3.5
   dGMP + H2O -> deoxyguanosine + Pi  (cytosol)
   Genes: LOC111652452 or nt5c1aa or LOC111644776 or nt5c3a or LOC111652817 or LOC111657111 or nt5m or nt5e or LOC111661595
   Evidence: PMID 11690631, 17405878, 6284244, 7999131

44. HMR_5353, EC 2.7.4.8
   ADP + dGDP <-> ATP + dGMP  (cytosol)
   Genes: guk1a or guk1b
   Evidence: PMID 164875, 211390, 3024975, 4307347, 5552394

45. HMR_4085, EC 2.4.2.7
   AMP + PPi <-> adenine + PRPP  (cytosol)
   Genes: aprt
   Evidence: PMID 6778226, 692402

46. HMR_4695, EC 2.4.2.1, 2.4.2.4
   2-deoxy-D-ribose-1-phosphate + adenine <-> deoxyadenosine + Pi  (cytosol)
   Genes: pnp5a or pnp4a or LOC111668376 or ENSSLDG00000009638 or tymp or pnp4b
   Evidence: PMID 2301, 37803

47. HMR_4694, EC 3.5.4.4
   deoxyadenosine + H2O -> deoxyinosine + NH3  (cytosol)
   Genes: ada or ada2a
   Evidence: PMID 12381379, 4625871, 9388

48. HMR_4709, EC 2.4.2.1, 2.4.2.4
   2-deoxy-D-ribose-1-phosphate + hypoxanthine <-> deoxyinosine + Pi  (cytosol)
   Genes: pnp5a or pnp4a or LOC111668376 or ENSSLDG00000009638 or tymp or pnp4b
   Evidence: PMID 2301, 37803

49. HMR_9797
   adenine + H2O -> hypoxanthine + NH3  (cytosol)

50. HMR_4520, EC 1.17.3.2
   H2O + hypoxanthine + O2 -> H2O2 + xanthine  (cytosol)
   Genes: xdh
   Evidence: PMID 11993848, 1643670, 3010873, 8343533

51. HMR_4406, EC 2.4.2.14
   glutamine + H2O + PRPP -> 5-phosphoribosylamine + glutamate + PPi  (cytosol)
   Genes: ppat
   Evidence: PMID 447621, 8380692

52. HMR_4799, EC 6.3.4.13
   5-phosphoribosylamine + ATP + glycine -> ADP + GAR + H+ + Pi  (cytosol)
   Genes: LOC111652198 or gart
   Evidence: PMID 8299947

53. Adenosine Kinase (ADNK3)
   adenosine + GTP -> AMP + GDP + H+  (cytosol)
   Evidence: PMID 16816105, 17403938

54. Adenosine Kinase (ADNK4)
   adenosine + dGTP -> AMP + dGDP + H+  (cytosol)
   Evidence: PMID 16816105, 17403938

55. HMR_4573, EC 2.7.1.40
   dGDP + H+ + PEP -> dGTP + pyruvate  (cytosol)
   Genes: LOC111658540 or pklr or pkma
   Evidence: PMID 1009117, 7154942

56. HMR_4570, EC 2.7.4.6
   ADP + dGTP <-> ATP + dGDP  (cytosol)
   Genes: LOC111661638 or nme5 or nme3 or nme4 or nme6 or nme7 or LOC111649501
   Evidence: PMID 11768308, 2546816, 2832402

57. HMR_4081, EC 3.1.3.5
   AMP + H2O -> adenosine + Pi  (extracellular)
   Genes: LOC111652452 or nt5c1aa or LOC111644776 or nt5c3a or LOC111652817 or LOC111657111 or nt5m or nt5e or LOC111661595
   Evidence: PMID 1550832

58. HMR_4482, EC 3.5.4.4
   adenosine + H2O -> inosine + NH3  (extracellular)
   Genes: ada or ada2a
   Evidence: PMID 15016824

59. HMR_4082, EC 3.1.3.5
   AMP + H2O -> adenosine + Pi  (mitochondria)
   Genes: LOC111652452 or nt5c1aa or LOC111644776 or nt5c3a or LOC111652817 or LOC111657111 or nt5m or nt5e or LOC111661595
   Evidence: PMID 1550832

60. HMR_4022, EC 4.6.1.1, 4.6.1.2
   GTP -> cGMP + PPi  (cytosol)
   Genes: (gucy1b1 and gucy1a1) or npr1a or adcy8 or gucy1a2 or adcy2b or LOC111670684 or ENSSLDG00000008619 or LOC111661694 or gucy2cb or LOC111671536 or adcy3a or adcy5 or LOC111669801 or adcy9a or npr2 or LOC111671788 or adcy7 or LOC111670478 or LOC111655934 or adcy9b or gucy2ca or adcy3b
   Evidence: PMID 11952099

61. HMR_4048, EC 3.1.4.17, 3.1.4.35
   cGMP + H2O -> GMP + H+  (cytosol)
   Genes: pde9aa or pde4ba or LOC111661656 or ENSSLDG00000004873 or LOC111651208 or pde7a or pde6c or LOC111667330 or LOC111644311 or LOC111644330 or LOC111651283 or ENSSLDG00000008596 or pde8a or pde6d or pde5ab or pde4a or pde8b or pde3b or pde1cb or LOC111651526 or LOC111657069 or pde6hb or pde2a or LOC111654638 or pde4d or pde6gb or pde6ga or pde10a or LOC111664496 or LOC111664502 or pde5aa or ENSSLDG00000024778
   Evidence: PMID 14604994

62. HMR_4080, EC 3.5.4.17, 3.5.4.6
   AMP + H2O -> IMP + NH3  (cytosol)
   Genes: ampd2b or LOC111647787 or ampd1 or ampd3a or ampd2a
   Evidence: PMID 12482028, 7034783

63. HMR_4086, EC 2.4.2.7
   AMP + PPi <-> adenine + PRPP  (extracellular)
   Genes: aprt
   Evidence: PMID 6778226, 692402

64. HMR_4134, EC 3.6.1.5, 3.6.1.6, 3.6.1.42
   GDP + H2O -> GMP + H+ + Pi  (extracellular)
   Genes: entpd5b or LOC111647935 or cant1b or entpd2b or entpd6 or entpd1 or entpd5a or entpd3 or entpd4 or cant1a
   Evidence: PMID 8529670

65. HMR_4450, EC 3.1.3.5
   GMP + H2O -> guanosine + Pi  (extracellular)
   Genes: LOC111652452 or nt5c1aa or LOC111644776 or nt5c3a or LOC111652817 or LOC111657111 or nt5m or nt5e or LOC111661595
   Evidence: PMID 10899995

66. HMR_4135, EC 2.7.4.8
   ADP + GDP <-> ATP + GMP  (mitochondria)
   Genes: guk1a or guk1b
   Evidence: PMID 8663313

67. HMR_4451, EC 2.7.1.73
   ADP + GMP + H+ -> ATP + guanosine  (mitochondria)

68. HMR_4168, EC 3.6.1.19, 3.6.1.8
   GTP + H2O -> GMP + H+ + PPi  (cytosol)
   Genes: itpa
   Evidence: PMID 11278832, 4310599

69. HMR_4171, EC 2.7.1.40
   GDP + H+ + PEP -> GTP + pyruvate  (cytosol)
   Genes: LOC111658540 or pklr or pkma
   Evidence: PMID 1009117, 7154942

70. HMR_4290, EC 3.6.1.5
   H2O + ITP -> H+ + IDP + Pi  (extracellular)
   Genes: entpd1 or entpd3
   Evidence: PMID 15652174, 16752921, 17095758

71. HMR_4486, EC 2.7.1.1
   glucose + ITP -> glucose-6-phosphate + H+ + IDP  (cytosol)
   Genes: hk2 or LOC111665631 or LOC111645929 or LOC111645930
   Evidence: PMID 16906315, 7061426, 7150652, 8717435

72. HMR_4291, EC 2.7.4.6
   ADP + ITP <-> ATP + IDP  (cytosol)
   Genes: LOC111661638 or nme5 or nme3 or nme4 or nme6 or nme7 or LOC111649501
   Evidence: PMID 11768308

73. HMR_4488, EC 2.7.1.1
   fructose + ITP -> fructose-6-phosphate + H+ + IDP  (cytosol)
   Genes: hk2 or LOC111665631 or LOC111645929 or LOC111645930
   Evidence: PMID 16906315, 7061426, 7150652, 8717435

74. HMR_4492, EC 2.7.1.1
   ITP + mannose -> H+ + IDP + mannose-6-phosphate  (cytosol)
   Genes: hk2 or LOC111665631 or LOC111645929 or LOC111645930
   Evidence: PMID 16906315, 7061426, 7150652, 8717435

75. HMR_4495, EC 2.7.1.1
   glucosamine + ITP -> glucosamine-6-phosphate + H+ + IDP  (cytosol)
   Genes: hk2 or LOC111665631 or LOC111645929 or LOC111645930
   Evidence: PMID 16906315, 7061426, 7150652, 8717435

76. HMR_4611, EC 1.17.4.1
   ATP + thioredoxin -> dATP + H2O + oxidized thioredoxin  (cytosol)
   Genes: ((LOC111654831 or rrm2b) and (LOC111653898 or LOC111654130) and txn2) or ((LOC111654831 or rrm2b) and (LOC111653898 or LOC111654130))
   Evidence: PMID 6121703, 8074691

77. HMR_4487, EC 2.7.1.1
   dATP + glucose -> dADP + glucose-6-phosphate + H+  (cytosol)
   Genes: hk2 or LOC111665631 or LOC111645929 or LOC111645930
   Evidence: PMID 16906315, 7061426, 7150652, 8717435

78. HMR_4421, EC 2.7.1.40
   dADP + H+ + PEP -> dATP + pyruvate  (cytosol)
   Genes: LOC111658540 or pklr or pkma
   Evidence: PMID 1009117, 7154942

79. HMR_4489, EC 2.7.1.1
   dATP + fructose -> dADP + fructose-6-phosphate + H+  (cytosol)
   Genes: hk2 or LOC111665631 or LOC111645929 or LOC111645930
   Evidence: PMID 16906315, 7061426, 7150652, 8717435

80. HMR_4480, EC 2.7.4.11, 2.7.4.3
   ADP + dADP <-> ATP + dAMP  (cytosol)
   Genes: ak4 or ENSSLDG00000005784 or acadm or ak1 or ak7b or ak6 or acox3 or acad8 or acad9 or ak2 or acadvl or ak3 or LOC111661436 or ak5
   Evidence: PMID 11768308

81. HMR_4632, EC 3.1.3.5
   dAMP + H2O -> deoxyadenosine + Pi  (cytosol)
   Genes: LOC111652452 or nt5c1aa or LOC111644776 or nt5c3a or LOC111652817 or LOC111657111 or nt5m or nt5e or LOC111661595
   Evidence: PMID 11690631, 17405878, 6284244, 7999131

82. HMR_4044, EC 2.7.4.6
   ADP + dATP <-> ATP + dADP  (cytosol)
   Genes: LOC111661638 or nme5 or nme3 or nme4 or nme6 or nme7 or LOC111649501
   Evidence: PMID 11768308

83. HMR_4493, EC 2.7.1.1
   dATP + mannose -> dADP + H+ + mannose-6-phosphate  (cytosol)
   Genes: hk2 or LOC111665631 or LOC111645929 or LOC111645930
   Evidence: PMID 16906315, 7061426, 7150652, 8717435

84. HMR_4496, EC 2.7.1.1
   dATP + glucosamine -> dADP + glucosamine-6-phosphate + H+  (cytosol)
   Genes: hk2 or LOC111665631 or LOC111645929 or LOC111645930
   Evidence: PMID 16906315, 7061426, 7150652, 8717435

85. HMR_4612, EC 1.17.4.1
   ADP + thioredoxin -> dADP + H2O + oxidized thioredoxin  (cytosol)
   Genes: ((LOC111654831 or rrm2b) and (LOC111653898 or LOC111654130) and txn2) or ((LOC111654831 or rrm2b) and (LOC111653898 or LOC111654130))
   Evidence: PMID 6121703, 8074691

86. HMR_4614, EC 1.17.4.1
   GTP + thioredoxin -> dGTP + H2O + oxidized thioredoxin  (cytosol)
   Genes: ((LOC111654831 or rrm2b) and (LOC111653898 or LOC111654130) and txn2) or ((LOC111654831 or rrm2b) and (LOC111653898 or LOC111654130))
   Evidence: PMID 6121703, 8074691

87. HMR_4615, EC 1.17.4.1
   GDP + thioredoxin -> dGDP + H2O + oxidized thioredoxin  (cytosol)
   Genes: ((LOC111654831 or rrm2b) and (LOC111653898 or LOC111654130) and txn2) or ((LOC111654831 or rrm2b) and (LOC111653898 or LOC111654130))
   Evidence: PMID 6121703, 8074691

88. HMR_4617, EC 1.17.4.1
   CTP + thioredoxin -> dCTP + H2O + oxidized thioredoxin  (cytosol)
   Genes: ((LOC111654831 or rrm2b) and (LOC111653898 or LOC111654130) and txn2) or ((LOC111654831 or rrm2b) and (LOC111653898 or LOC111654130))
   Evidence: PMID 6121703, 8074691

89. HMR_4618, EC 1.17.4.1
   thioredoxin + UTP -> dUTP + H2O + oxidized thioredoxin  (cytosol)
   Genes: ((LOC111654831 or rrm2b) and (LOC111653898 or LOC111654130) and txn2) or ((LOC111654831 or rrm2b) and (LOC111653898 or LOC111654130))
   Evidence: PMID 6121703, 8074691

90. HMR_4619, EC 1.17.4.1
   CDP + thioredoxin -> dCDP + H2O + oxidized thioredoxin  (cytosol)
   Genes: ((LOC111654831 or rrm2b) and (LOC111653898 or LOC111654130) and txn2) or ((LOC111654831 or rrm2b) and (LOC111653898 or LOC111654130))
   Evidence: PMID 6121703, 8074691

91. HMR_4621, EC 1.17.4.1
   thioredoxin + UDP -> dUDP + H2O + oxidized thioredoxin  (cytosol)
   Genes: ((LOC111654831 or rrm2b) and (LOC111653898 or LOC111654130) and txn2) or ((LOC111654831 or rrm2b) and (LOC111653898 or LOC111654130))
   Evidence: PMID 6121703, 8074691

92. HMR_4804, EC 4.1.1.21
   5-phosphoribosyl-4-carboxy-5-aminoimidazole + H+ <-> AIR + CO2  (cytosol)
   Genes: paics
   Evidence: PMID 4772278

93. HMR_4808, EC 6.3.5.3
   ATP + glutamine + H2O + N-formyl-GAR -> 5-phosphoribosylformylglycinamidine + ADP + glutamate + H+ + Pi  (cytosol)
   Genes: pfas
   Evidence: PMID 6722784

94. HMR_4802, EC 6.3.3.1
   5-phosphoribosylformylglycinamidine + ATP -> ADP + AIR + 2 H+ + Pi  (cytosol)
   Genes: LOC111652198 or gart
   Evidence: PMID 4084560

95. HMR_4810, EC 6.3.2.6
   5-phosphoribosyl-4-carboxy-5-aminoimidazole + aspartate + ATP -> ADP + H+ + Pi + SAICAR  (cytosol)
   Genes: paics
   Evidence: PMID 17224163

96. HMR_4812, EC 4.3.2.2
   AICAR + fumarate <-> SAICAR  (cytosol)
   Genes: ENSSLDG00000008945 or adsl or ENSSLDG00000024950
   Evidence: PMID 1872474

97. HMR_4814, EC 2.1.2.3
   10-formyl-THF + AICAR <-> FAICAR + THF  (cytosol)
   Genes: atic
   Evidence: PMID 11381136

98. HMR_5301, EC 2.7.1.48
   GTP + uridine -> GDP + H+ + UMP  (cytosol)
   Genes: uck2a or LOC111671860 or uck1 or uck2b

99. HMR_6603, EC 1.11.1.7
   H2O2 + urate <-> alloxan + 2 H+ + urea  (extracellular)
   Genes: pxdn or mpx or ENSSLDG00000016838 or ENSSLDG00000016877 or epx
   Evidence: PMID 10600166

100. HMR_7144, EC 3.6.1.13, 3.6.1.53
   ADP-ribose + H2O -> AMP + 2 H+ + ribose-5-phosphate  (cytosol)
   Genes: adprm or trpm2 or ENSSLDG00000006079 or nudt5 or nudt9

101. HMR_8755, EC 1.17.3.2
   H2O + hypoxanthine + O2 -> H2O2 + xanthine  (peroxisome)
   Genes: xdh

102. HMR_4648, EC 1.17.1.4
   H2O + NAD+ + xanthine -> H+ + NADH + urate  (peroxisome)
   Genes: xdh
   Evidence: PMID 11246119, 12632927

103. HMR_4650, EC 1.17.3.2
   H2O + O2 + xanthine -> H2O2 + urate  (peroxisome)
   Genes: xdh
   Evidence: PMID 16087479, 1643670, 16756494, 18600557, 8343533

104. HMR_4016, EC 2.7.4.6
   ADP + GTP <-> ATP + GDP  (cytosol)
   Genes: LOC111661638 or nme5 or nme3 or nme4 or nme6 or nme7 or LOC111649501
   Evidence: PMID 11768308

105. HMR_4018, EC 2.7.4.6
   ADP + GTP <-> ATP + GDP  (mitochondria)
   Genes: LOC111661638 or nme5 or nme3 or nme4 or nme6 or nme7 or LOC111649501
   Evidence: PMID 11768308

106. HMR_4420, EC 2.7.4.6
   ADP + dATP -> ATP + dADP  (mitochondria)
   Genes: LOC111661638 or nme5 or nme3 or nme4 or nme6 or nme7 or LOC111649501
   Evidence: PMID 11768308

107. HMR_4572, EC 2.7.4.6
   ADP + dGTP -> ATP + dGDP  (mitochondria)
   Genes: LOC111661638 or nme5 or nme3 or nme4 or nme6 or nme7 or LOC111649501
   Evidence: PMID 11768308, 2546816, 2832402

108. 3'-Nucleotidase (AMP), Lysosomal (3NTD7l), EC 3.1.3.2
   H2O + 3-Adenosine Monophosphate -> adenosine + Pi  (lysosome)
   Genes: acp2 or acp5a or acp6

109. Peroxidase (RE2888N), EC 1.11.1.7
   H2O2 + urate <-> 2 H+ + urea + alloxan  (nucleus)
   Genes: epx
   Evidence: PMID 10600166

Genes: entpd5b, LOC111647935, cant1b, entpd2b, entpd6, entpd1, entpd5a, entpd3, entpd4, cant1a, gucy1b1, gucy1a1, npr1a, adcy8, gucy1a2, adcy2b, LOC111670684, ENSSLDG00000008619, LOC111661694, gucy2cb, LOC111671536, adcy3a, adcy5, LOC111669801, adcy9a, npr2, LOC111671788, adcy7, LOC111670478, LOC111655934, adcy9b, gucy2ca, adcy3b, taf9, ak4, LOC111656197, ENSSLDG00000005784, ak1, ak7b, ak6, ak2, ak3, LOC111661436, ak5, LOC111652452, nt5c1aa, LOC111644776, nt5c3a, LOC111652817, LOC111657111, nt5m, nt5e, LOC111661595, LOC111663245, dck, adka, adkb, pde9aa, pde4ba, LOC111661656, ENSSLDG00000004873, LOC111651208, pde7a, pde6c, LOC111667330, LOC111644311, LOC111644330, LOC111651283, ENSSLDG00000008596, pde8a, pde6d, pde5ab, pde4a, pde8b, pde3b, pde1cb, LOC111651526, LOC111657069, pde6hb, pde2a, LOC111654638, pde4d, pde6gb, pde6ga, pde10a, LOC111664496, LOC111664502, pde5aa, ENSSLDG00000024778, guk1a, guk1b, atic, impdh1a, impdh1b, impdh2, adss1, adss2, gmps, ampd2b, LOC111647787, ampd1, ampd3a, ampd2a, aprt, itpa, LOC111658540, pklr, pkma, ppat, ENSSLDG00000008945, adsl, ENSSLDG00000024950, hprt1, gmpr2, gmpr, acadm, acox3, acad8, acad9, acadvl, ada, ada2a, hk2, LOC111665631, LOC111645929, LOC111645930, gda, xdh, pnp5a, pnp4a, LOC111668376, pnp4b, dguok, ENSSLDG00000009638, tymp, LOC111654831, rrm2b, LOC111653898, LOC111654130, txn2, LOC111652198, gart, paics, pfas, uck2a, LOC111671860, uck1, uck2b, allc, pxdn, mpx, ENSSLDG00000016838, ENSSLDG00000016877, epx, adprm, trpm2, ENSSLDG00000006079, nudt5, nudt9, LOC111661638, nme5, nme3, nme4, nme6, nme7, LOC111649501, acp2, acp5a, acp6